One subsystem of AGORA2 Faecalitalea cylindroides ATCC 27803, a genome-scale metabolic model of Faecalitalea cylindroides ATCC 27803, version 2.01: 3 reactions and 6 genes.

reaction | equation | compartment | EC | gene rule | PMID
D-Fructose 1-Phosphate D-Glyceraldehyde-3-Phosphate-Lyase | D-Fructose 1-phosphate <-> Dihydroxyacetone phosphate + D-Glyceraldehyde | cytosol | 4.1.2.13 | HMPREF0367_RS00855 | -
Phosphomannomutase | D-Mannose 1-phosphate <-> D-Mannose 6-phosphate | cytosol | 5.4.2.8 | HMPREF0367_RS00685 or HMPREF0367_RS06190 | -
Mannose-6-Phosphate Isomerase | D-Mannose 6-phosphate <-> D-Fructose 6-phosphate | cytosol | 5.3.1.8 | HMPREF0367_RS02815 or HMPREF0367_RS02450 or HMPREF0367_RS03340 | -

Genes: HMPREF0367_RS00855, HMPREF0367_RS02815, HMPREF0367_RS02450, HMPREF0367_RS03340, HMPREF0367_RS00685, HMPREF0367_RS06190

Subsystem: Fructose and mannose metabolism